Organism: Chlamydomonas reinhardtii
Source: MapMan bin assignment (PLAZA 5.0)

Genes assigned to this bin (3):
- CHLRE_03g164600v5 (uncharacterized protein)
- CHLRE_03g165050v5 (uncharacterized protein)
- CHLRE_10g459200v5 (uncharacterized protein)

MapMan bin: Solute transport > primary active transport > P-type ATPase superfamily > P3 family > P3A-type proton-translocating ATPase (AHA)
Identifier: 24.1.2.3.1
Parent bin: Solute transport > primary active transport > P-type ATPase superfamily > P3 family
